RNA degradation - Mycobacterium senriense
KEGG pathway mser03018
Organism: Mycobacterium senriense (Prokaryotes > Bacteria > Actinomycetota > Mycobacterium)
The steps and any description are KEGG's general ones. This genome's genes are matched to them by orthology.
Only part of this genome's gene assignments is listed here.
Class: Genetic Information Processing > Folding, sorting and degradation

## Genes
ppk (MTY59_54280): polyphosphate kinase [K00937; EC 2.7.4.1]
pnp (MTY59_52670): polyribonucleotide nucleotidyltransferase [K00962; EC 2.7.7.8]
eno (MTY59_01160): enolase 1/2/3 [K01689; EC 4.2.1.11]
eno (MTY59_29810): enolase 1/2/3 [K01689; EC 4.2.1.11]
rho (MTY59_32700): transcription termination factor Rho [K03628]
dnaK (MTY59_10290): molecular chaperone DnaK [K04043]
dnaK2 (MTY59_45410): molecular chaperone DnaK [K04043]
groL1 (MTY59_05910): chaperonin GroEL [K04077; EC 5.6.1.7]
groL (MTY59_09320): chaperonin GroEL [K04077; EC 5.6.1.7]
deaD (MTY59_32120): ATP-dependent RNA helicase DeaD [K05592; EC 5.6.2.7]
rnj (MTY59_52230): ribonuclease J [K12574; EC 3.1.-.-]
MTY59_00910: hypothetical protein [K22468; EC 2.7.4.34]
